Synthesis of substrates in N-glycan biosythesis

Organism: Canis familiaris
Source: Reactome R-CFA-446219

Inferred computationally, by protein orthology, from the curated human pathway; names of forms and residue numbers follow that pathway's proteins.

PMID: 18597486

Parent pathway: Biosynthesis of the N-glycan precursor (dolichol lipid-linked oligosaccharide, LLO) and transfer to a nascent protein
Contains the pathways:
- Synthesis of UDP-N-acetyl-glucosamine
- Synthesis of GDP-mannose
- Sialic acid metabolism
- Synthesis of dolichyl-phosphate
- GDP-fucose biosynthesis
- Synthesis of dolichyl-phosphate-glucose

Genes (sub-pathways included) (55): ALG5, AMDHD2, CMAS, DHRSX, DOLK, DOLPP1, FCSK, FPGT, FUOM, GFPT1, GFPT2, GFUS, GMDS, GMPPA, GMPPB, GNE, GNPNAT1, HK1, HMGN2, MPI, MVD, NAGK, NANP, NANS, NEU2, NEU3, NPL, NUS1, PGM3, PMM1, PMM2, SLC17A5, SLC35A1, SLC35C1, SRD5A3, ST3GAL1, ST3GAL2, ST3GAL3, ST3GAL4, ST3GAL5, ST3GAL6, ST6GAL1, ST6GAL2, ST6GALNAC1, ST6GALNAC2, ST6GALNAC3, ST6GALNAC4, ST6GALNAC5, ST6GALNAC6, ST8SIA1, ST8SIA2, ST8SIA3, ST8SIA5, ST8SIA6, UAP1